L-tryptophan degradation via kynurenine pathway in Trichechus manatus latirostris

Class: Amino-acid degradation. Proteins placed by automatic annotation (unreviewed entries).

Sub-pathway: L-kynurenine from L-tryptophan
Step 1 of 2: tryptophan 2,3-dioxygenase (EC 1.13.11.11). Genes: TDO2 (A0A2Y9DX00)
  L-tryptophan + O2 = N-formyl-L-kynurenine [RHEA:24536]
Step 2 of 2: arylformamidase (EC 3.5.1.9). Genes: AFMID (A0A2Y9DGW5)
  N-formyl-L-kynurenine + H2O = L-kynurenine + formate + H(+) [RHEA:13009]
